Organism: Chromobacterium paludis. Proteins placed by automatic annotation (unreviewed entries).

Member: long-chain-acyl-CoA dehydrogenase (EC 1.3.8.8); medium-chain acyl-CoA dehydrogenase (EC 1.3.8.7). Genes: FYK34_05425 (A0A5C1DEV7)
  a long-chain 2,3-saturated fatty acyl-CoA + oxidized [electron-transfer flavoprotein] + H(+) = a long-chain (2E)-enoyl-CoA + reduced [electron-transfer flavoprotein] [RHEA:17721]
  a medium-chain 2,3-saturated fatty acyl-CoA + oxidized [electron-transfer flavoprotein] + H(+) = a medium-chain (2E)-enoyl-CoA + reduced [electron-transfer flavoprotein] [RHEA:14477]
Member: 3-hydroxyacyl-CoA dehydrogenase (EC 1.1.1.35). Genes: FYK34_05440 (A0A5C1DEJ4)
  a (3S)-3-hydroxyacyl-CoA + NAD(+) = a 3-oxoacyl-CoA + NADH + H(+) [RHEA:22432]
Other members. Genes: FYK34_07165 (A0A5C1DMC9)

Pathway: fatty acid beta-oxidation (lipid metabolism) in Chromobacterium paludis.
